CDP-diacylglycerol degradation in Herbaspirillum aquaticum

Class: Phospholipid metabolism. Proteins placed by automatic annotation (unreviewed entries).

Sub-pathway: phosphatidate from CDP-diacylglycerol
Step 1 of 1: CDP-diacylglycerol diphosphatase (EC 3.6.1.26). Genes: CEJ45_14680 (A0A225SRS7)
  a CDP-1,2-diacyl-sn-glycerol + H2O = a 1,2-diacyl-sn-glycero-3-phosphate + CMP + 2 H(+) [RHEA:15221]
